Transport in Shewanella algae MARS 14
Subsystem of EMBL GEMs Shewanella algae MARS 14, a genome-scale metabolic model of Shewanella algae MARS 14. It holds 65 reactions and 60 genes.
The model file names no subsystems; reactions are grouped by the subsystem or pathway that their identifiers have in BiGG, VMH, KEGG or MetaCyc, so a group may be only a fragment of its pathway.

- H+ [extracellular space] + 2-Phosphoglycolate [extracellular space] <=> 2-Phosphoglycolate [cytosol] + H+ [cytosol]. 2 Phosphoglycolate transport inout via proton symport, no gene assigned.
- 4-Hydroxy-L-threonine [extracellular space] <=> 4-Hydroxy-L-threonine [periplasm]. 4-hydroxy-L-threonine transport, encoded by E1N14_RS09075 or WP_044733493.1 or WP_044734818.1.
- Phosphoenolpyruvate [cytosol] + N-Acetyl-D-glucosamine [extracellular space] => N-Acetyl-D-glucosamine 6-phosphate [cytosol] + Pyruvate [cytosol]. N-Acetyl-D-glucosamine transport via PEP:Pyr PTS, encoded by crr and E1N14_RS11690 and WP_044734556.1 and WP_044734903.1.
- Adenosine [extracellular space] + H+ [extracellular space] => Adenosine [cytosol] + H+ [cytosol]. Adenosine transport in via proton symport, encoded by E1N14_RS05735 or WP_044733693.1.
- Putrescine [cytosol] + Agmatine [periplasm] <=> Agmatine [cytosol] + Putrescine [periplasm]. Agmatine/putrescine antiporter (periplasm), encoded by WP_044734866.1.
- L-Aspartate [extracellular space] + H+ [extracellular space] <=> L-Aspartate [cytosol] + H+ [cytosol]. L aspartate reversible transport via proton symport, encoded by WP_044735945.1.
- Cadmium [cytosol] + H+ [extracellular space] + Potassium [extracellular space] => H+ [cytosol] + Potassium [cytosol] + Cadmium [extracellular space]. Cadminum transport out via antiport, encoded by WP_052657921.1.
- ATP [cytosol] + H2O [cytosol] + Crotonobetaine [extracellular space] => ADP [cytosol] + Crotonobetaine [cytosol] + H+ [cytosol] + Phosphate [cytosol]. Crotonobetaine transport in via ABC system, no gene assigned.
- Cytidine [extracellular space] + H+ [extracellular space] => Cytidine [cytosol] + H+ [cytosol]. Cytidine transport in via proton symport, encoded by E1N14_RS05735 or WP_044733693.1.
- D-Alanine [extracellular space] + H+ [extracellular space] <=> D-Alanine [cytosol] + H+ [cytosol]. D-alanine transport via proton symport, encoded by WP_028779642.1 or E1N14_RS15645.
- H+ [extracellular space] + D-Serine [extracellular space] <=> H+ [cytosol] + D-Serine [cytosol]. D-serine transport via proton symport, encoded by WP_028779642.1.
- ATP [cytosol] + H2O [cytosol] + Fe2+ [extracellular space] => ADP [cytosol] + Fe2+ [cytosol] + H+ [cytosol] + Phosphate [cytosol]. Iron (II) transport via ABC system, encoded by WP_044734231.1.
- Phosphoenolpyruvate [cytosol] + D-Fructose [extracellular space] => D-Fructose 1-phosphate [cytosol] + Pyruvate [cytosol]. D-fructose transport via PEP:Pyr PTS, encoded by ptsN.
- Fumarate [extracellular space] + H+ [extracellular space] <=> Fumarate [cytosol] + H+ [cytosol]. Fumarate reversible transport via symport, encoded by WP_044735945.1.
- D-Galactose [extracellular space] + H+ [extracellular space] => D-Galactose [cytosol] + H+ [cytosol]. D galactose transport in via proton symport, encoded by WP_099049508.1.
- ATP [cytosol] + H2O [cytosol] + Gamma-butyrobetaine [extracellular space] => ADP [cytosol] + Gamma-butyrobetaine [cytosol] + H+ [cytosol] + Phosphate [cytosol]. Gamma butyrobetaine transport in via ABC system, no gene assigned.
- Phosphoenolpyruvate [cytosol] + D-Glucose [extracellular space] => D-Glucose 6-phosphate [cytosol] + Pyruvate [cytosol]. D-glucose transport via PEP:Pyr PTS, encoded by crr and E1N14_RS11690 and WP_044734556.1 and WP_044734903.1.
- ATP [cytosol] + H2O [cytosol] + L-Glutamate [extracellular space] => ADP [cytosol] + L-Glutamate [cytosol] + H+ [cytosol] + Phosphate [cytosol]. L-glutamate transport via ABC system (EC 3.6.3.21), encoded by WP_044733836.1 and WP_044733837.1.
- L-Glutamate [extracellular space] + H+ [extracellular space] <=> L-Glutamate [cytosol] + H+ [cytosol]. L glutamate transport via proton symport  reversible, encoded by WP_044735945.1.
- L-Glutamate [extracellular space] + Sodium [extracellular space] => L-Glutamate [cytosol] + Sodium [cytosol]. Na+/glutamate symport, encoded by E1N14_RS03585 or WP_044735945.1.
- Glycine betaine [extracellular space] + H+ [extracellular space] <=> Glycine betaine [cytosol] + H+ [cytosol]. Glycine betaine transport via proton symport, reversible, no gene assigned.
- H+ [extracellular space] + Hexadecanoate (n-C16:0) [extracellular space] => H+ [cytosol] + Hexadecanoate (n-C16:0) [cytosol]. Hexadecanoate transport via proton symport, encoded by WP_044733538.1.
- H+ [periplasm] + Hexadecanoate (n-C16:0) [periplasm] => H+ [cytosol] + Hexadecanoate (n-C16:0) [cytosol]. Hexadecanoate transport via proton symport, encoded by E1N14_RS09550 or WP_044733538.1.
- Hg2+ [extracellular space] <=> Hg2+ [cytosol]. Mercury transport, no gene assigned.
- H+ [extracellular space] + 4-Hydroxyphenylacetate [extracellular space] <=> H+ [cytosol] + 4-Hydroxyphenylacetate [cytosol]. Ydroxyphenylacetate transport in via proton symporter, no gene assigned.
- H+ [extracellular space] + L-Isoleucine [extracellular space] <=> H+ [cytosol] + L-Isoleucine [cytosol]. L isoleucine reversible transport via proton symport, encoded by WP_099049568.1.
- ATP [cytosol] + H2O [cytosol] + Potassium [extracellular space] => ADP [cytosol] + H+ [cytosol] + Potassium [cytosol] + Phosphate [cytosol]. Potassium ABC transporter (EC 3.6.3.12), encoded by WP_044734894.1 and WP_082050223.1 and WP_099049523.1.
- Potassium [extracellular space] => Potassium [cytosol]. Potassium transport via uniport (facilitated diffusion), encoded by E1N14_RS12840.
- H+ [extracellular space] + L-Leucine [extracellular space] <=> H+ [cytosol] + L-Leucine [cytosol]. L leucine reversible transport via proton symport, encoded by WP_099049568.1.
- L-Leucine [periplasm] + Sodium [periplasm] <=> L-Leucine [cytosol] + Sodium [cytosol]. L-leucine transport in via sodium symport, encoded by WP_099049568.1.
- L-Lactate [cytosol] + Sodium [cytosol] + 2 H+ [extracellular space] + L-Malate [extracellular space] => 2 H+ [cytosol] + L-Malate [cytosol] + L-Lactate [extracellular space] + Sodium [extracellular space]. Malate HNa lactate antiporter, encoded by WP_044734022.1.
- H+ [extracellular space] + L-Malate [extracellular space] <=> H+ [cytosol] + L-Malate [cytosol]. L malate reversible transport via proton symport, encoded by WP_044735945.1.
- ATP [cytosol] + H2O [cytosol] + Maltose [extracellular space] => ADP [cytosol] + H+ [cytosol] + Maltose [cytosol] + Phosphate [cytosol]. Maltose transport via ABC system (EC 3.6.3.19), no gene assigned.
- Magnesium [extracellular space] => Magnesium [cytosol]. Magnesium transport in/out via permease (no H+), encoded by WP_044733689.1 or WP_044735210.1.
- ATP [cytosol] + H2O [cytosol] + Molybdate [extracellular space] => ADP [cytosol] + H+ [cytosol] + Molybdate [cytosol] + Phosphate [cytosol]. Molybdate transport via ABC system (EC 3.6.3.29), encoded by E1N14_RS08410 and WP_039034615.1 and WP_044735497.1 and WP_044735498.1.
- 4 H+ [cytosol] + Sodium [cytosol] + NADH [cytosol] + Ubiquinone-8 [cytosol] => NAD+ [cytosol] + Ubiquinol-8 [cytosol] + 3 H+ [periplasm] + Sodium [periplasm]. NADH: quinone oxidoreductas, NQR-type, encoded by nqrE and E1N14_RS16200 and E1N14_RS16205 and WP_044734978.1 and WP_044734979.1 and WP_044735907.1.
- Sodium [cytosol] + 2 H+ [extracellular space] => 2 H+ [cytosol] + Sodium [extracellular space]. Sodium proton antiporter (H:NA is 2), encoded by nhaA or WP_028779346.1.
- H+ [periplasm] + Ammonium [periplasm] => H+ [cytosol] + Ammonium [cytosol]. Ammonia ireversible transport (periplasm), encoded by E1N14_RS05020.
- ATP [cytosol] + H2O [cytosol] + Nickel [extracellular space] => ADP [cytosol] + H+ [cytosol] + Nickel [cytosol] + Phosphate [cytosol]. Nickel transport via ABC system (EC 3.6.3.24), no gene assigned.
- H+ [periplasm] + Undecaprenyl diphosphate galactose-rhamnose-mannose-abequose-acetyl [cytosol] => H+ [cytosol] + Undecaprenyl diphosphate galactose-rhamnose-mannose-abequose-acetyl [periplasm]. O-antigen unit (O5) translocase, no gene assigned.
- Undecaprenyl diphosphate galactose-rhamnose-mannose-abequose-acetyl [periplasm] => Undecaprenyl diphosphate galactose-rhamnose-mannose-abequose-acetyl [extracellular space]. O-antigen unit (O5) translocase, no gene assigned.
- H+ [extracellular space] + Octadecanoate (n-C18:0) [extracellular space] => H+ [cytosol] + Octadecanoate (n-C18:0) [cytosol]. Octadecanoate transport via proton symport, encoded by WP_044733538.1.
- H+ [periplasm] + Octadecanoate (n-C18:0) [periplasm] => H+ [cytosol] + Octadecanoate (n-C18:0) [cytosol]. Octadecanoate transport via proton symport, encoded by WP_044734088.1.
- H+ [periplasm] + Octadecenoate (n-C18:1) [periplasm] => H+ [cytosol] + Octadecenoate (n-C18:1) [cytosol]. Octadecenoate transport via proton symport, encoded by WP_044734088.1.
- N Ribosylnicotinamide C11H15N2O5 [extracellular space] => N Ribosylnicotinamide C11H15N2O5 [periplasm]. Nicotinamide riboside transport into periplasm, no gene assigned.
- N Ribosylnicotinamide C11H15N2O5 [periplasm] => N Ribosylnicotinamide C11H15N2O5 [cytosol]. Nicotinamide riboside transport, encoded by WP_025009281.1.
- 3 H+ [cytosol] + NAD+ [cytosol] + Ferredoxin (reduced form 4:2) [cytosol] => NADH [cytosol] + 2 H+ [extracellular space] + Ferredoxin (oxidized form 4:2) [cytosol]. Ferredoxin:NAD oxidoreductase ( 2 protons traslocation), encoded by rsxB and rsxA and WP_044734576.1 and WP_044734578.1 and WP_082050200.1 and WP_099049518.1.
- H+ [extracellular space] + L-Serine [extracellular space] <=> H+ [cytosol] + L-Serine [cytosol]. L serine reversible transport via proton symport, encoded by WP_044735402.1.
- H+ [extracellular space] + Sulfate [extracellular space] => H+ [cytosol] + Sulfate [cytosol]. Sulfate transport in via proton symport, encoded by WP_028779322.1.
- Sulfur [extracellular space] <=> Sulfur [cytosol]. Sulfur diffusion, spontaneous (no gene).
- ATP [cytosol] + H2O [cytosol] + Sulfate [extracellular space] => ADP [cytosol] + H+ [cytosol] + Phosphate [cytosol] + Sulfate [cytosol]. Sulfate transport via ABC system (EC 3.6.3.25), encoded by WP_044734343.1 or (E1N14_RS08410 and WP_039034615.1 and WP_044735497.1 and WP_044735498.1).
- H+ [extracellular space] + Thymidine [extracellular space] => H+ [cytosol] + Thymidine [cytosol]. Thymidine transport in via proton symport, encoded by E1N14_RS05735 or WP_044733693.1.
- H+ [extracellular space] + Thymine [extracellular space] <=> H+ [cytosol] + Thymine [cytosol]. Thymine transport inout via proton symport, no gene assigned.
- H+ [extracellular space] + L-Threonine [extracellular space] <=> H+ [cytosol] + L-Threonine [cytosol]. L threonine reversible transport via proton symport, encoded by E1N14_RS01605.
- H+ [extracellular space] + L-Tryptophan [extracellular space] <=> H+ [cytosol] + L-Tryptophan [cytosol]. L tryptophan reversible transport via proton symport, encoded by WP_044733430.1.
- ATP [cytosol] + H2O [cytosol] + Thiosulfate [extracellular space] => ADP [cytosol] + H+ [cytosol] + Phosphate [cytosol] + Thiosulfate [cytosol]. Thiosulfate transport via ABC system (EC 3.6.3.25), encoded by WP_044734343.1 or (E1N14_RS08410 and WP_039034615.1 and WP_044735497.1 and WP_044735498.1).
- H+ [extracellular space] + Tetradecanoate (n-C14:0) [extracellular space] => H+ [cytosol] + Tetradecanoate (n-C14:0) [cytosol]. Tetradecanoate transport via proton symport, encoded by WP_044733538.1.
- H+ [extracellular space] + L-Tyrosine [extracellular space] <=> H+ [cytosol] + L-Tyrosine [cytosol]. L tyrosine reversible transport via proton symport, encoded by WP_044735138.1.
- H+ [extracellular space] + Uracil [extracellular space] => H+ [cytosol] + Uracil [cytosol]. Uracil transport in via proton symport, encoded by WP_044734449.1.
- H+ [extracellular space] + L-Valine [extracellular space] <=> H+ [cytosol] + L-Valine [cytosol]. L valine reversible transport via proton symport, encoded by WP_099049568.1.
- Zinc [cytosol] + H+ [extracellular space] + Potassium [extracellular space] => H+ [cytosol] + Potassium [cytosol] + Zinc [extracellular space]. Zinc transport out via antiport, encoded by WP_052657921.1.
- ATP [cytosol] + H2O [cytosol] + Cu2+ [extracellular space] => ADP [cytosol] + Cu2+ [cytosol] + H+ [cytosol] + Phosphate [cytosol]. Copper transport via ABC system (EC 3.6.3.4), no gene assigned.
- ATP [cytosol] + Cu2+ [cytosol] + H2O [cytosol] => ADP [cytosol] + H+ [cytosol] + Phosphate [cytosol] + Cu2+ [extracellular space]. Copper export via ATPase (EC 3.6.3.4), encoded by E1N14_RS03455.
- Formate [extracellular space] + H+ [extracellular space] => Formate [cytosol] + H+ [cytosol]. Formate transport in via proton symport, encoded by WP_025889524.1.
- Formate [cytosol] => Formate [extracellular space]. Formate transport via diffusion, encoded by WP_025889524.1.

Genes: E1N14_RS09075, WP_044733493.1, WP_044734818.1, crr, E1N14_RS11690, WP_044734556.1, WP_044734903.1, E1N14_RS05735, WP_044733693.1, WP_044734866.1, WP_044735945.1, WP_052657921.1, E1N14_RS03455, WP_028779642.1, E1N14_RS15645, WP_044734231.1, WP_025889524.1, ptsN, WP_099049508.1, WP_044733836.1, WP_044733837.1, E1N14_RS03585, WP_044733538.1, E1N14_RS09550, WP_099049568.1, WP_044734894.1, WP_082050223.1, WP_099049523.1, E1N14_RS12840, WP_044734022.1, WP_044733689.1, WP_044735210.1, E1N14_RS08410, WP_039034615.1, WP_044735497.1, WP_044735498.1, nqrE, E1N14_RS16200, E1N14_RS16205, WP_044734978.1, WP_044734979.1, WP_044735907.1, nhaA, WP_028779346.1, E1N14_RS05020, WP_044734088.1, WP_025009281.1, rsxB, rsxA, WP_044734576.1, WP_044734578.1, WP_082050200.1, WP_099049518.1, WP_044735402.1, WP_028779322.1, WP_044734343.1, E1N14_RS01605, WP_044733430.1, WP_044735138.1, WP_044734449.1